A KEGG organism pathway
Organism: Granulicella mallensis (Prokaryotes > Bacteria > Acidobacteriota > Granulicella)
Genes are placed on KEGG's reference pathway by orthology. The organism may not use every step.

Genes:
  AciX8_4744: RNA polymerase, sigma 70 subunit, RpoD subfamily [K03086]
  AciX8_1905: RNA polymerase, sigma 54 subunit, RpoN [K03092]

This pathway is Flagellar assembly - Granulicella mallensis.
KEGG pathway gma02040
Class: Cellular Processes > Cell motility

Related pathways:
  Bacterial chemotaxis; Bacterial secretion system
